Alanine biosynthesis III

Organism: Glycine soja
Source: Plant Reactome R-GSO-1119319; GO: alanine biosynthetic process (GO:0006523)

Inferred computationally, by protein orthology, from the curated rice pathway; names of forms and residue numbers follow that pathway's proteins.

Part of: Amino acid biosynthesis

Steps:

1. Conversion of L-Cys to L-Ala
Inputs: a protein L-cysteine + L-Cys
Outputs: L-Ala + a protein-S-sulfanylcysteine
Takes place in: mitochondrial matrix
Catalyst: Homologues of Cysteine desulfurase, cysteine desulfurase activity (EC 2.8.1.7)
Where:
  L-Cys = L-cysteine zwitterion
  L-Ala = L-alanine zwitterion
  Homologues of Cysteine desulfurase = any of LOC114373846, LOC114422658

Members (2): LOC114373846, LOC114422658